RNA degradation - Pseudomonas triclosanedens
KEGG pathway ptrl03018
Organism: Pseudomonas triclosanedens (Prokaryotes > Bacteria > other Gammaproteobacteria > Pseudomonas)
The steps and any description are KEGG's general ones. This genome's genes are matched to them by orthology.
Only part of this genome's gene assignments is listed here.
Class: Genetic Information Processing > Folding, sorting and degradation

The correct processing, quality control and turnover of cellular RNA molecules are critical to many aspects in the expression of genetic information. In eukaryotes, two major pathways of mRNA decay exist and both pathways are initiated by poly(A) shortening of the mRNA. In the 5' to 3' pathway, this is followed by decapping which then permits the 5' to 3' exonucleolytic degradation of transcripts. In the 3' to 5' pathway, the exosome, a large multisubunit complex, plays a key role. The exosome exists in archaeal cells, too. In bacteria, endoribonuclease E, a key enzyme involved in RNA decay and processing, organizes a protein complex called degradosome. RNase E or R interacts with the phosphate-dependent exoribonuclease polynucleotide phosphorylase, DEAD-box helicases, and additional factors in the RNA-degrading complex.

## Genes
* ppk1 (OU419_01715): polyphosphate kinase 1 [K00937; EC 2.7.4.1]
* pnp (OU419_24185): polyribonucleotide nucleotidyltransferase [K00962; EC 2.7.7.8]
* OU419_24095: polynucleotide adenylyltransferase PcnB [K00970; EC 2.7.7.19]
* eno (OU419_16660): phosphopyruvate hydratase [K01689; EC 4.2.1.11]
* eno (OU419_21245): phosphopyruvate hydratase [K01689; EC 4.2.1.11]
* rho (OU419_01730): transcription termination factor Rho [K03628]
* recQ (OU419_09200): DNA helicase RecQ [K03654; EC 5.6.2.4]
* OU419_10715: RecQ family ATP-dependent DNA helicase [K03654; EC 5.6.2.4]
* OU419_26960: RecQ family ATP-dependent DNA helicase [K03654; EC 5.6.2.4]
* hfq (OU419_25620): host factor-I protein [K03666]
* rhlB (OU419_22380): ATP-dependent RNA helicase RhlB [K03732; EC 5.6.2.7]
* dnaK (OU419_24300): molecular chaperone DnaK [K04043]
* groL (OU419_05885): chaperonin GroEL [K04077; EC 5.6.1.7]
* rne (OU419_19460): ribonuclease E [K08300; EC 3.1.26.12]
* OU419_04060: DEAD/DEAH box helicase [K11927; EC 5.6.2.7]
* OU419_26285: DEAD/DEAH box helicase [K11927; EC 5.6.2.7]
* rnr (OU419_25575): ribonuclease R [K12573; EC 3.1.13.1]
* ppk2 (OU419_06175): polyphosphate kinase 2 [K22468; EC 2.7.4.34]
* ppk2 (OU419_12305): polyphosphate kinase 2 [K22468; EC 2.7.4.34]
* ppk2 (OU419_27475): polyphosphate kinase 2 [K22468; EC 2.7.4.34]
